MapMan bin: Lipid metabolism > fatty acid metabolism > fatty acid desaturation > first desaturation > trans-delta-3-hexadecenoic acid phosphatidylglycerol desaturase (FAD4)
Species: Physcomitrium patens
Database: MapMan bin assignment (MapMan store resource 542)
Identifier: 5.1.7.2.3
Parent bin: Lipid metabolism > fatty acid metabolism > fatty acid desaturation > first desaturation

Genes assigned to this bin (1):
- pp3c13_12570v3.1
